Arginine biosynthesis in Sphingobium indicum UT26S

Genome GCF_000091125.1 (Alphaproteobacteria); 11 of 12 orthologous groups present.

- ArgA, N-acetylglutamate synthase (COG1246; EC 2.3.1.1): SJA_RS02015 (WP_253720678.1, 129 aa)
  L-glutamate + acetyl-CoA = N-acetyl-L-glutamate + CoA + H(+)
- ArgJ, Glutamate N-acetyltransferase (ornithine transacetylase) (COG1364; EC 2.3.1.1;EC 2.3.1.35): SJA_RS07825 (WP_013039988.1, 408 aa)
  L-glutamate + acetyl-CoA = N-acetyl-L-glutamate + CoA + H(+); N(2)-acetyl-L-ornithine + L-glutamate = N-acetyl-L-glutamate + L-ornithine
- ArgB, N-acetylglutamate kinase (COG0548; EC 2.7.2.8): SJA_RS03240 (WP_013039207.1, 305 aa)
  N-acetyl-L-glutamate + ATP = N-acetyl-L-glutamyl 5-phosphate + ADP
- ArgC, N-acetyl-gamma-glutamylphosphate reductase (COG0002; EC 1.2.1.38): SJA_RS05925 (WP_013039677.1, 314 aa)
  N-acetyl-L-glutamate 5-semialdehyde + phosphate + NADP(+) = N-acetyl-L-glutamyl 5-phosphate + NADPH + H(+)
- ArgD, Acetylornithine aminotransferase (COG4992; EC 2.6.1.11;EC 2.6.1.17): SJA_RS14510 (WP_013041185.1, 396 aa)
  N(2)-acetyl-L-ornithine + 2-oxoglutarate = N-acetyl-L-glutamate 5-semialdehyde + L-glutamate; N-succinyl-(2S,6S)-2,6-diaminopimelate + 2-oxoglutarate = (S)-2-succinylamino-6-oxoheptanedioate + L-glutamate
- ArgE, Acetylornithine deacetylase (COG0624; EC 3.5.1.16): SJA_RS03950 (WP_013039325.1, 380 aa), SJA_RS06880 (WP_013039836.1, 450 aa), SJA_RS08350 (WP_013040080.1, 407 aa), SJA_RS15415 (WP_013041348.1, 416 aa)
  N(2)-acetyl-L-ornithine + H2O = L-ornithine + acetate
- CarA, Carbamoylphosphate synthase small subunit (COG0505; EC 6.3.5.5): SJA_RS06770 (WP_041386343.1, 387 aa)
  hydrogencarbonate + L-glutamine + 2 ATP + H2O = carbamoyl phosphate + L-glutamate + 2 ADP + phosphate + 2 H(+)
- CarB, Carbamoylphosphate synthase large subunit (COG0458; EC 6.3.5.5): SJA_RS06780 (WP_013039822.1, 1111 aa), SJA_RS16390 (WP_013041505.1, 327 aa)
  hydrogencarbonate + L-glutamine + 2 ATP + H2O = carbamoyl phosphate + L-glutamate + 2 ADP + phosphate + 2 H(+)
- ArgF, Ornithine carbamoyltransferase (COG0078; EC 2.1.3.3): SJA_RS14505 (WP_013041184.1, 309 aa)
  carbamoyl phosphate + L-ornithine = L-citrulline + phosphate + H(+)
- ArgG, Argininosuccinate synthase (COG0137; EC 6.3.4.5): SJA_RS14745 (WP_013041219.1, 405 aa)
  L-citrulline + L-aspartate + ATP = 2-(N(omega)-L-arginino)succinate + AMP + diphosphate + H(+)
- ArgH, Argininosuccinate lyase (COG0165; EC 4.3.2.1): SJA_RS13640 (WP_013041007.1, 459 aa)
  2-(N(omega)-L-arginino)succinate = fumarate + L-arginine
Not found in this genome: ArgD (COG0160)
